Pathway: Valine, leucine and isoleucine biosynthesis - Gilliamella apis
KEGG pathway gaq00290
Organism: Gilliamella apis (Prokaryotes > Bacteria > other Gammaproteobacteria > Gilliamella)
Derived from the reference map by orthology, which does not show that the pathway is active here.
Class: Metabolism > Amino acid metabolism

Valine/isoleucine biosynthesis, pyruvate => valine / 2-oxobutanoate => isoleucine (module M00019, complete in this genome)
Step 1: Pyruvate => (S)-2-Acetolactate. (S)-2-Acetolactate + CO2 <=> 2 Pyruvate (R00226, EC 2.2.1.6). Catalysed by acetolactate synthase I/II/III large subunit: ilvG (RAM11_04755), ilvI (RAM11_05645); acetolactate synthase I/III small subunit: ilvN (RAM11_05650); acetolactate synthase II small subunit: ilvM (RAM11_04750).
Step 2: (S)-2-Acetolactate <=> 3-Hydroxy-3-methyl-2-oxobutanoic acid (R05071, EC 1.1.1.86). Catalysed by ketol-acid reductoisomerase: ilvC (RAM11_04910).
Step 3: 3-Hydroxy-3-methyl-2-oxobutanoic acid <=> (R)-2,3-Dihydroxy-3-methylbutanoate. (R)-2,3-Dihydroxy-3-methylbutanoate + NADP+ <=> 3-Hydroxy-3-methyl-2-oxobutanoic acid + NADPH + H+ (R04440, EC 1.1.1.86). Catalysed by ketol-acid reductoisomerase: ilvC.
Alternative to steps 2-3: (S)-2-Acetolactate => (R)-2,3-Dihydroxy-3-methylbutanoate. (R)-2,3-Dihydroxy-3-methylbutanoate + NADP+ <=> (S)-2-Acetolactate + NADPH + H+ (R04439, EC 1.1.1.86). Catalysed by ketol-acid reductoisomerase: ilvC.
Step 4: (R)-2,3-Dihydroxy-3-methylbutanoate => 3-Methyl-2-oxobutanoic acid. (R)-2,3-Dihydroxy-3-methylbutanoate <=> 3-Methyl-2-oxobutanoic acid + H2O (R04441, EC 4.2.1.9). Catalysed by dihydroxy-acid dehydratase: ilvD (RAM11_02425), ilvD (RAM11_04740).
Step 5: 3-Methyl-2-oxobutanoic acid => L-Valine. L-Valine + 2-Oxoglutarate <=> 3-Methyl-2-oxobutanoic acid + L-Glutamate (R01214, EC 2.6.1.42). Catalysed by branched-chain amino acid aminotransferase: RAM11_04745.
Step 6: New starting compound: 2-Oxobutanoate => (S)-2-Aceto-2-hydroxybutanoate. Pyruvate + 2-Oxobutanoate <=> (S)-2-Aceto-2-hydroxybutanoate + CO2 (R08648, EC 2.2.1.6). Catalysed by acetolactate synthase I/II/III large subunit: ilvG, ilvI; acetolactate synthase I/III small subunit: ilvN; acetolactate synthase II small subunit: ilvM.
Step 7: (S)-2-Aceto-2-hydroxybutanoate <=> (R)-3-Hydroxy-3-methyl-2-oxopentanoate (R05069, EC 1.1.1.86). Catalysed by ketol-acid reductoisomerase: ilvC.
Step 8: (R)-3-Hydroxy-3-methyl-2-oxopentanoate <=> (R)-2,3-Dihydroxy-3-methylpentanoate. (R)-2,3-Dihydroxy-3-methylpentanoate + NADP+ <=> (R)-3-Hydroxy-3-methyl-2-oxopentanoate + NADPH + H+ (R05068, EC 1.1.1.86). Catalysed by ketol-acid reductoisomerase: ilvC.
Step 9: (R)-2,3-Dihydroxy-3-methylpentanoate => (S)-3-Methyl-2-oxopentanoic acid. (R)-2,3-Dihydroxy-3-methylpentanoate <=> (S)-3-Methyl-2-oxopentanoic acid + H2O (R05070, EC 4.2.1.9). Catalysed by dihydroxy-acid dehydratase: ilvD.
Step 10: (S)-3-Methyl-2-oxopentanoic acid => L-Isoleucine. L-Isoleucine + 2-Oxoglutarate <=> (S)-3-Methyl-2-oxopentanoic acid + L-Glutamate (R02199, EC 2.6.1.42). Catalysed by branched-chain amino acid aminotransferase: RAM11_04745.

Leucine biosynthesis, 2-oxoisovalerate => 2-oxoisocaproate (module M00432, complete in this genome)
Step 1: 3-Methyl-2-oxobutanoic acid + Acetyl-CoA => alpha-Isopropylmalate. alpha-Isopropylmalate + CoA <=> Acetyl-CoA + 3-Methyl-2-oxobutanoic acid + H2O (R01213, EC 2.3.3.13). Catalysed by 2-isopropylmalate synthase: leuA (RAM11_10590).
Step 2: alpha-Isopropylmalate <=> (2R,3S)-3-Isopropylmalate. alpha-Isopropylmalate <=> 2-Isopropylmaleate + H2O (R03968, EC 4.2.1.33). Catalysed by 3-isopropylmalate/(R)-2-methylmalate dehydratase large subunit: leuC (RAM11_10600); 3-isopropylmalate/(R)-2-methylmalate dehydratase small subunit: leuD (RAM11_10605). Then: (2R,3S)-3-Isopropylmalate <=> 2-Isopropylmaleate + H2O (R04001, EC 4.2.1.33). Catalysed by 3-isopropylmalate/(R)-2-methylmalate dehydratase large subunit: leuC; 3-isopropylmalate/(R)-2-methylmalate dehydratase small subunit: leuD.
Step 3: (2R,3S)-3-Isopropylmalate => 4-Methyl-2-oxopentanoate. (2R,3S)-3-Isopropylmalate + NAD+ <=> (2S)-2-Isopropyl-3-oxosuccinate + NADH + H+ (R04426, EC 1.1.1.85). Catalysed by 3-isopropylmalate dehydrogenase: leuB (RAM11_10595). Then: 4-Methyl-2-oxopentanoate + CO2 <=> (2S)-2-Isopropyl-3-oxosuccinate (R01652). Non-enzymatic.

Isoleucine biosynthesis, pyruvate => 2-oxobutanoate (module M00535, partly present)
Step 1: Pyruvate => (R)-2-Methylmalate. Reaction R07399. No gene is listed for this step.
Step 2: (R)-2-Methylmalate => 2-Methylmaleate. (R)-2-Methylmalate <=> 2-Methylmaleate + H2O (R03896, EC 4.2.1.35). Catalysed by 3-isopropylmalate/(R)-2-methylmalate dehydratase large subunit: leuC; 3-isopropylmalate/(R)-2-methylmalate dehydratase small subunit: leuD.
Step 3: 2-Methylmaleate => D-erythro-3-Methylmalate. 2-Methylmaleate + H2O <=> D-erythro-3-Methylmalate (R03898, EC 4.2.1.35). Catalysed by 3-isopropylmalate/(R)-2-methylmalate dehydratase large subunit: leuC; 3-isopropylmalate/(R)-2-methylmalate dehydratase small subunit: leuD.
Step 4: D-erythro-3-Methylmalate => 2-Oxobutanoate. 2-Oxobutanoate + CO2 + NADH + H+ <=> D-erythro-3-Methylmalate + NAD+ (R00994, EC 1.1.1.85). Catalysed by 3-isopropylmalate dehydrogenase: leuB.

Further reactions
L-Threonine => 2-Oxobutanoate. L-Threonine <=> 2-Oxobutanoate + Ammonia (R00996, EC 4.3.1.19). Catalysed by threonine dehydratase: ilvA (RAM11_04735).
3-Methyl-2-oxobutanoic acid <=> L-Valine. L-Valine + Pyruvate <=> 3-Methyl-2-oxobutanoic acid + L-Alanine (R01215, EC 2.6.1.66). Catalysed by alanine-synthesizing transaminase: RAM11_03200.
L-Leucine <=> 4-Methyl-2-oxopentanoate. L-Leucine + 2-Oxoglutarate <=> 4-Methyl-2-oxopentanoate + L-Glutamate (R01090, EC 2.6.1.42). Catalysed by branched-chain amino acid aminotransferase: RAM11_04745.

Modules complete in this genome
Valine/isoleucine biosynthesis, pyruvate => valine / 2-oxobutanoate => isoleucine (M00019)
Isoleucine biosynthesis, threonine => 2-oxobutanoate => isoleucine (M00570)
Leucine biosynthesis, 2-oxoisovalerate => 2-oxoisocaproate (M00432)
